Acinetobacter baumannii 11A1213CRGN008
======================================

Carbohydrate-active enzymes of this genome, by CAZy family (locus or protein name [GenBank protein]).
Taxonomy ID: 470
Lineage: cellular organisms; Bacteria; Pseudomonadati; Pseudomonadota; Gammaproteobacteria; Moraxellales; Moraxellaceae; Acinetobacter; Acinetobacter calcoaceticus/baumannii complex
Glycoside Hydrolases (GH) in 15 proteins; GlycosylTransferases (GT) in 23 proteins; Carbohydrate Esterases (CE) in 4 proteins; Carbohydrate-Binding Modules (CBM) in 5 proteins

GH3
  EQ841_16470 (NagZ) [QAS48229.1]
GH23
  EQ841_04045 [QAS45970.1]
  EQ841_04065 [QAS45973.1]
  EQ841_18065 [QAS48516.1]
  EQ841_02315 [QAS45673.1]
GH23+CBM50+CBM50+CBM50+CBM50+CBM50+CBM50+CBM50+CBM50
  EQ841_12935 [QAS47588.1]
GH25
  EQ841_18020 [QAS48507.1]
GH103
  EQ841_18965 [QAS48888.1]
  EQ841_05645 (MltB) [QAS46264.1]
GH108
  EQ841_13060 [QAS47610.1]
  EQ841_07560 [QAS46608.1]
  EQ841_12295 [QAS47474.1]
GHnc
  EQ841_04515 (MltG) [QAS46058.1]
  EQ841_05640 [QAS46263.1]
GT2
  EQ841_13900 (PgaC) [QAS47768.1]
  EQ841_04725 [QAS46094.1]
  EQ841_16370 [QAS48211.1]
  EQ841_06095 [QAS46346.1]
  EQ841_06555 (PgaC) [QAS46423.1]
  EQ841_02725 [QAS45741.1]
  EQ841_04225 [QAS46003.1]
GT4
  EQ841_18680 [QAS48884.1]
  EQ841_16460 [QAS48859.1]
  EQ841_18685 [QAS48624.1]
  EQ841_18660 [QAS48620.1]
  EQ841_02730 [QAS45742.1]
  EQ841_16780 [QAS48287.1]
GT19
  EQ841_09810 [QAS47022.1]
GT20
  EQ841_15065 (fragment) [QAS48840.1]
GT25
  EQ841_02740 [QAS45744.1]
GT28
  EQ841_00755 (MurG) [QAS45396.1]
GT30
  EQ841_00885 [QAS45420.1]
GT51
  EQ841_13650 (MtgA) [QAS47723.1]
  EQ841_01430 [QAS45514.1]
  EQ841_05820 (MrcB) [QAS46297.1]
GT119
  EQ841_05650 (RodA) [QAS46265.1]
  EQ841_17705 (FtsW) [QAS48449.1]
CE4
  EQ841_06550 (PgaB) [QAS46422.1]
  EQ841_00685 (PuuE) [QAS45382.1]
CE4+GH153
  EQ841_13905 (PgaB) [QAS47769.1]
CE11
  EQ841_00785 [QAS45402.1]
CBM50
  EQ841_18135 [QAS48525.1]
  EQ841_05015 [QAS46151.1]
  EQ841_00615 [QAS45369.1]
  EQ841_14980 (LysM) [QAS47969.1]